External stimuli response > symbiont > symbiosis signalling pathway > symbiosis factor (VAPYRIN)
Solanum lycopersicum, MapMan bin assignment (PLAZA 5.0)

Identifier: 26.10.1.10
Parent bin: External stimuli response > symbiont > symbiosis signalling pathway

Genes assigned to this bin (1):
- LOC101263773 (protein VAPYRIN-like)
